One subsystem of AGORA2 Bacteroides vulgatus PC510, a genome-scale metabolic model of Bacteroides vulgatus PC510, version 2.01: 5 reactions and 4 genes.

1. Dimethylallyltranstransferase, EC 2.5.1.1
   Dimethylallyl diphosphate + Isopentenyl diphosphate -> Geranyl diphosphate + Diphosphate  (cytosol)
   Genes: CUU_RS03655 and unknown genes

2. Geranyltranstransferase, EC 2.5.1.10
   Geranyl diphosphate + Isopentenyl diphosphate -> Farnesyl diphosphate + Diphosphate  (cytosol)
   Genes: CUU_RS03655 and unknown genes

3. Farnesyltranstransferase, EC 2.5.1.29
   Farnesyl diphosphate + Isopentenyl diphosphate -> 2-trans,6-trans,10-trans-geranylgeranyl diphosphate(3-) + Diphosphate  (cytosol)
   Genes: CUU_RS03655

4. Farnesyltranstransferase (Trans, Trans, Cis-Geranylgeranyl Diphosphate-Generating), EC 2.5.1.-
   Farnesyl diphosphate + Isopentenyl diphosphate -> Diphosphate + trans,trans,cis-Geranylgeranyl diphosphate  (cytosol)
   Genes: CUU_RS06240 or CUU_RS07570

5. Squalene epoxidase (nad[c])
   H+ + NADH + O2 + squalene -> (S)-2,3-epoxysqualene + H2O + NAD+  (cytosol)
   Genes: WP_005845969.1

Genes: CUU_RS03655, CUU_RS06240, CUU_RS07570, WP_005845969.1

Subsystem: Cholesterol metabolism